Organism: Jimgerdemannia flammicorona. Proteins placed by automatic annotation (unreviewed entries).

Other members. Genes: BC936DRAFT_141004 (A0A433DGD1), BC938DRAFT_472730 (A0A433QTR7)

Pathway: GDP-L-fucose biosynthesis via de novo pathway (nucleotide-sugar biosynthesis) in Jimgerdemannia flammicorona.
